Pathway: Folate transport and metabolism - Actinomadura citrea
KEGG pathway acir04981
Organism: Actinomadura citrea (Prokaryotes > Bacteria > Actinomycetota > Actinomadura)
The steps and any description are KEGG's general ones. This genome's genes are matched to them by orthology.
Class: Organismal Systems > Digestive system

## Genes
- metH (OG979_27080): methionine synthase [K00548; EC 2.1.1.13]
- OG979_07360: hypothetical protein [K00560; EC 2.1.1.45]
- OG979_25800: serine hydroxymethyltransferase [K00600; EC 2.1.2.1]
- OG979_36960: serine hydroxymethyltransferase [K00600; EC 2.1.2.1]
- OG979_11725: 5-formyltetrahydrofolate cyclo-ligase [K01934; EC 6.3.3.2]
